A KEGG organism pathway
Organism: Aurantimonas sp. HBX-1 (Prokaryotes > Bacteria > Alphaproteobacteria > Aurantimonas)
The steps and any description are KEGG's general ones. This genome's genes are matched to them by orthology.
Only part of this genome's gene assignments is listed here.

Reaction sequence 1 (genes listed for only part of it):
(1) 5-Phospho-alpha-D-ribose 1-diphosphate <=> 1-(5-Phospho-D-ribosyl)-ATP. 1-(5-Phospho-D-ribosyl)-ATP + Diphosphate <=> ATP + 5-Phospho-alpha-D-ribose 1-diphosphate (R01071, EC 2.4.2.17). Catalysed by ATP phosphoribosyltransferase: hisG (LXB15_16390).
(2) 1-(5-Phospho-D-ribosyl)-ATP => Phosphoribosyl-AMP. Reaction R04035.
(3) Phosphoribosyl-AMP => 5-(5-Phospho-D-ribosylaminoformimino)-1-(5-phosphoribosyl)-imidazole-4-carboxamide. Phosphoribosyl-AMP + H2O <=> 5-(5-Phospho-D-ribosylaminoformimino)-1-(5-phosphoribosyl)-imidazole-4-carboxamide (R04037, EC 3.5.4.19). Catalysed by phosphoribosyl-AMP cyclohydrolase: hisI (LXB15_09705).
(4) 5-(5-Phospho-D-ribosylaminoformimino)-1-(5-phosphoribosyl)-imidazole-4-carboxamide => N-(5'-Phospho-D-1'-ribulosylformimino)-5-amino-1-(5''-phospho-D-ribosyl)-4-imidazolecarboxamide. Reaction R04640.
(5) N-(5'-Phospho-D-1'-ribulosylformimino)-5-amino-1-(5''-phospho-D-ribosyl)-4-imidazolecarboxamide => D-erythro-1-(Imidazol-4-yl)glycerol 3-phosphate. N-(5'-Phospho-D-1'-ribulosylformimino)-5-amino-1-(5''-phospho-D-ribosyl)-4-imidazolecarboxamide + L-Glutamine <=> D-erythro-1-(Imidazol-4-yl)glycerol 3-phosphate + 1-(5'-Phosphoribosyl)-5-amino-4-imidazolecarboxamide + L-Glutamate (R04558, EC 4.3.2.10). Catalysed by imidazole glycerol-phosphate synthase subunit HisF: hisF (LXB15_19335); imidazole glycerol-phosphate synthase subunit HisH: hisH (LXB15_19315).
(6) D-erythro-1-(Imidazol-4-yl)glycerol 3-phosphate => 3-(Imidazol-4-yl)-2-oxopropyl phosphate. D-erythro-1-(Imidazol-4-yl)glycerol 3-phosphate <=> 3-(Imidazol-4-yl)-2-oxopropyl phosphate + H2O (R03457, EC 4.2.1.19). Catalysed by imidazoleglycerol-phosphate dehydratase: hisB (LXB15_19305).
(7) 3-(Imidazol-4-yl)-2-oxopropyl phosphate <=> L-Histidinol phosphate. Reaction R03243.
(8) L-Histidinol phosphate => L-Histidinol. L-Histidinol phosphate + H2O <=> L-Histidinol + Orthophosphate (R03013, EC 3.1.3.15). Catalysed by histidinol-phosphatase: hisN (LXB15_14370).
(9) L-Histidinol => L-Histidinal. L-Histidinol + NAD+ <=> L-Histidinal + NADH + H+ (R03012, EC 1.1.1.23). Catalysed by histidinol dehydrogenase: hisD (LXB15_16705).
(10) L-Histidinal => L-Histidine. L-Histidinal + H2O + NAD+ <=> L-Histidine + NADH + H+ (R01163, EC 1.1.1.23). Catalysed by histidinol dehydrogenase: hisD.

Reaction sequence 2 (genes listed for only part of it):
(1) L-Histidine => Urocanate. L-Histidine <=> Urocanate + Ammonia (R01168, EC 4.3.1.3). Catalysed by histidine ammonia-lyase: hutH (LXB15_06630).
(2) Urocanate => 4-Imidazolone-5-propanoate. 4-Imidazolone-5-propanoate <=> Urocanate + H2O (R02914, EC 4.2.1.49). Catalysed by urocanate hydratase: hutU (LXB15_06640).
(3) 4-Imidazolone-5-propanoate => N-Formimino-L-glutamate. 4-Imidazolone-5-propanoate + H2O <=> N-Formimino-L-glutamate (R02288, EC 3.5.2.7). Catalysed by imidazolonepropionase: hutI (LXB15_06625).
(4) N-Formimino-L-glutamate => N-Formyl-L-glutamate. Reaction R02286.
(5) N-Formyl-L-glutamate => L-Glutamate. N-Formyl-L-glutamate + H2O <=> Formate + L-Glutamate (R00525, EC 3.5.1.68). Catalysed by N-formylglutamate deformylase: hutG (LXB15_06635).

The pathway described above: Histidine metabolism - Aurantimonas sp. HBX-1
KEGG pathway aub00340
Class: Metabolism > Amino acid metabolism

Modules complete in this genome:
Histidine biosynthesis, PRPP => histidine (M00026)
Histidine degradation, histidine => N-formiminoglutamate => glutamate (M00045)
